N(7)-methylguanine-tRNA biosynthesis in Geofilum rubicundum JCM 15548

Class: tRNA modification. Proteins placed by automatic annotation (unreviewed entries).

Member: tRNA (guanine(46)-N(7))-methyltransferase (EC 2.1.1.33). Genes: trmB (JCM15548_22, A0A0E9LS54)
  guanosine(46) in tRNA + S-adenosyl-L-methionine = N(7)-methylguanosine(46) in tRNA + S-adenosyl-L-homocysteine [RHEA:42708]
